L-lysine biosynthesis via DAP pathway in Acetivibrio clariflavus DSM 19732

Class: Amino-acid biosynthesis. Proteins placed by automatic annotation (unreviewed entries).

Sub-pathway: (S)-tetrahydrodipicolinate from L-aspartate
Step 1 of 4: aspartate kinase (EC 2.7.2.4). Genes: Clocl_2886 (G8LTD8)
  L-aspartate + ATP = 4-phospho-L-aspartate + ADP [RHEA:23776]
Step 3 of 4: 4-hydroxy-tetrahydrodipicolinate synthase (EC 4.3.3.7). Genes: dapA (Clocl_2406, G8LZ39)
  L-aspartate 4-semialdehyde + pyruvate = (2S,4S)-4-hydroxy-2,3,4,5-tetrahydrodipicolinate + H2O + H(+) [RHEA:34171]
Step 4 of 4: 4-hydroxy-tetrahydrodipicolinate reductase (EC 1.17.1.8). Genes: dapB (Clocl_1796, G8LU17), dapB (Clocl_2407, G8LZ40)
  (S)-2,3,4,5-tetrahydrodipicolinate + NADP(+) + H2O = (2S,4S)-4-hydroxy-2,3,4,5-tetrahydrodipicolinate + NADPH + H(+) [RHEA:35331]
  (S)-2,3,4,5-tetrahydrodipicolinate + NAD(+) + H2O = (2S,4S)-4-hydroxy-2,3,4,5-tetrahydrodipicolinate + NADH + H(+) [RHEA:35323]

Sub-pathway: DL-2,6-diaminopimelate from (S)-tetrahydrodipicolinate
Step 1 of 1: diaminopimelate dehydrogenase (EC 1.4.1.16). Genes: Clocl_2080 (G8LWK9)
  meso-2,6-diaminopimelate + NADP(+) + H2O = (S)-2-amino-6-oxoheptanedioate + NH4(+) + NADPH + H(+) [RHEA:13561]

Sub-pathway: LL-2,6-diaminopimelate from (S)-tetrahydrodipicolinate (aminotransferase route)
Step 1 of 1: LL-diaminopimelate aminotransferase (EC 2.6.1.83). Genes: dapL (Clocl_3278, G8LWS7)
  (2S,6S)-2,6-diaminopimelate + 2-oxoglutarate = (S)-2,3,4,5-tetrahydrodipicolinate + L-glutamate + H2O + H(+) [RHEA:23988]

Sub-pathway: DL-2,6-diaminopimelate from LL-2,6-diaminopimelate
Step 1 of 1: diaminopimelate epimerase (EC 5.1.1.7). Genes: dapF (Clocl_3279, G8LWS8)
  (2S,6S)-2,6-diaminopimelate = meso-2,6-diaminopimelate [RHEA:15393]

Sub-pathway: L-lysine from DL-2,6-diaminopimelate
Step 1 of 1: diaminopimelate decarboxylase (EC 4.1.1.20). Genes: lysA (Clocl_1481, G8M210)
  meso-2,6-diaminopimelate + H(+) = L-lysine + CO2 [RHEA:15101]
